Pyridoxal 5'-phosphate salvage in Acetobacter syzygii

Class: Cofactor metabolism. Proteins placed by automatic annotation (unreviewed entries).

Sub-pathway: pyridoxal 5'-phosphate from pyridoxine 5'-phosphate
Step 1 of 1: pyridoxal 5'-phosphate synthase (EC 1.4.3.5). Genes: pdxH (B9K05_03590, A0A270BUL9)
  pyridoxine 5'-phosphate + O2 = pyridoxal 5'-phosphate + H2O2 [RHEA:15149]
  pyridoxamine 5'-phosphate + O2 + H2O = pyridoxal 5'-phosphate + H2O2 + NH4(+) [RHEA:15817]
